A KEGG organism pathway
Organism: Aquella oligotrophica (Prokaryotes > Bacteria > Betaproteobacteria > Aquella)
Derived from the reference map by orthology, which does not show that the pathway is active here.

Interactions and regulation (reference wiring, genes placed by orthology):
CUN60_08150 [iscS] activates CUN60_07805 [tusA].

Genes:
CUN60_08150: IscS subfamily cysteine desulfurase [K04487; EC 2.8.1.7]
CUN60_07805: response regulator SirA [K04085; EC 2.8.1.-]
CUN60_04200: tRNA 2-thiouridine(34) synthase MnmA [K00566; EC 2.8.1.13]

This pathway is Sulfur relay system - Aquella oligotrophica.
KEGG pathway nba04122
Class: Genetic Information Processing > Folding, sorting and degradation
